# Lipid metabolism > fatty acid biosynthesis > citrate shuttle > cytosolic NAD-dependent malate dehydrogenase

Organism: Punica granatum
Source: MapMan bin assignment (PLAZA 5.0)

Genes assigned to this bin (2):
- PGR004G2262
- PGR042G2489

Identifier: 5.1.1.3
Parent bin: Lipid metabolism > fatty acid biosynthesis > citrate shuttle
